Molybdopterin biosynthesis in Vallitalea pronyensis

Class: Cofactor biosynthesis. Proteins placed by automatic annotation (unreviewed entries).

Member: molybdopterin molybdotransferase (EC 2.10.1.1). Genes: HZI73_15275 (A0A8J8SHM9), HZI73_20430 (A0A8J8SIH8)
  adenylyl-molybdopterin + molybdate = Mo-molybdopterin + AMP + H(+) [RHEA:35047]
Member: GTP 3',8-cyclase (EC 4.1.99.22). Genes: moaA (HZI73_15255, A0A8J8ML73)
  GTP + AH2 + S-adenosyl-L-methionine = (8S)-3',8-cyclo-7,8-dihydroguanosine 5'-triphosphate + 5'-deoxyadenosine + L-methionine + A + H(+) [RHEA:49576]
Member: cyclic pyranopterin monophosphate synthase (EC 4.6.1.17). Genes: moaC (HZI73_15270, A0A8J8SHL7)
  (8S)-3',8-cyclo-7,8-dihydroguanosine 5'-triphosphate = cyclic pyranopterin phosphate + diphosphate [RHEA:49580]
Other members. Genes: HZI73_15240 (A0A8J8MLE9)
